Cell cycle organisation > cytokinesis > preprophase microtubule organization > TON1-TRM-PP2A (TTP) preprophase band formation complex > component TRM
Cardamine hirsuta, MapMan bin assignment (PLAZA 5.0)

Identifier: 13.4.1.2.2
Parent bin: Cell cycle organisation > cytokinesis > preprophase microtubule organization > TON1-TRM-PP2A (TTP) preprophase band formation complex

Genes assigned to this bin (4):
- CARHR067310
- CARHR076140
- CARHR197730
- CARHR019240
